Heme biosynthesis in Methanonatronarchaeum sp. AMET-Sl

Genome GCF_029854155.1 (Euryarchaeota); 9 of 14 orthologous groups present.

- GlnS, Glutamyl-tRNA synthetase (COG0008; EC 6.1.1.17): QEN48_RS07345 (WP_280108250.1, 553 aa)
  tRNA(Glu) + L-glutamate + ATP = L-glutamyl-tRNA(Glu) + AMP + diphosphate
- HemA, Glutamyl-tRNA reductase (COG0373; EC 1.2.1.70): QEN48_RS04880 (WP_280107779.1, 415 aa)
  (S)-4-amino-5-oxopentanoate + tRNA(Glu) + NADP(+) = L-glutamyl-tRNA(Glu) + NADPH + H(+)
- HemL, Glutamate-1-semialdehyde aminotransferase (COG0001; EC 5.4.3.8): QEN48_RS00995 (WP_280108557.1, 424 aa)
  (S)-4-amino-5-oxopentanoate = 5-aminolevulinate
- HemB, Delta-aminolevulinic acid dehydratase (porphobilinogen synthase) (COG0113; EC 4.2.1.24): QEN48_RS04145 (WP_280109096.1, 322 aa)
  2 5-aminolevulinate = porphobilinogen + 2 H2O + H(+)
- HemC, Porphobilinogen deaminase (COG0181; EC 2.5.1.61): QEN48_RS01000 (WP_280108558.1, 284 aa)
  4 porphobilinogen + H2O = hydroxymethylbilane + 4 NH4(+)
- HemD, Uroporphyrinogen-III synthase (COG1587; EC 4.2.1.75): QEN48_RS04885 (WP_280107780.1, 260 aa)
  hydroxymethylbilane = uroporphyrinogen III + H2O
- HemE, Uroporphyrinogen-III decarboxylase (COG0407; EC 4.1.1.37): QEN48_RS00170 (WP_280108398.1, 371 aa), QEN48_RS01425 (WP_280108638.1, 327 aa), QEN48_RS01460 (WP_280108645.1, 334 aa), QEN48_RS03630 (WP_280109042.1, 333 aa), QEN48_RS05100 (WP_280107822.1, 334 aa), QEN48_RS05950 (WP_280107986.1, 361 aa), QEN48_RS07910 (WP_280108358.1, 342 aa)
  uroporphyrinogen III + 4 H(+) = coproporphyrinogen III + 4 CO2
- HemN, Coproporphyrinogen III oxidase, SAM-dependent (COG0635; EC 1.3.98.3): QEN48_RS05375 (WP_280107877.1, 416 aa)
  coproporphyrinogen III + 2 S-adenosyl-L-methionine = protoporphyrinogen IX + 2 5'-deoxyadenosine + 2 L-methionine + 2 CO2
- CysG2, Siroheme synthase (precorrin-2 oxidase/ferrochelatase domain) (COG1648; EC 1.3.1.76): QEN48_RS04875 (WP_280107778.1, 207 aa)
  precorrin-2 + NAD(+) = sirohydrochlorin + NADH + 2 H(+)
Not found in this genome: HemF (COG0408), FldA (COG0716), HemY (COG1232), HemJ (COG1981), HemH (COG0276)
